thiosulfate disproportionation IV (rhodanese)

Organism: Lactococcus lactis 1064-C11
Source: Lactococcus_lactis_1064_C11_PGDB PathoLogic 1.0 (computationally predicted pathway/genome database)

Steps:
1. thiosulfate + hydrogen cyanide => 2 H+ + sulfite + thiocyanate (EC 2.8.1.1; THIOSULFATE-SULFURTRANSFERASE-RXN)
   enzyme: Thiosulfate sulfurtransferase GlpE, encoded by glpE_2 (PPHIGDPK_01673), glpE_1 (PPHIGDPK_01506), glpE_3 (PPHIGDPK_02016)

Genes (3): glpE_2, glpE_1, glpE_3

Identifier: PWY-5350
Pathway class: Thiosulfate Disproportionation
Evidence: computational
